Cholesterol metabolism in Dicrurus megarhynchus

Class: Steroid metabolism. Proteins placed by automatic annotation (unreviewed entries).

Member: glucosylceramidase (EC 3.2.1.45); galactosylceramidase (EC 3.2.1.46). Genes: Gba_3 (DICMEG_R09216, A0A7L0A445)
  a beta-D-glucosyl-(1<->1')-N-acylsphing-4-enine + H2O = an N-acylsphing-4-enine + D-glucose [RHEA:13269]
  cholesteryl 3-beta-D-glucoside + H2O = cholesterol + D-glucose [RHEA:11956]
  a beta-D-galactosyl-(1<->1')-N-acylsphing-4-enine + H2O = D-galactose + an N-acylsphing-4-enine [RHEA:14297]
  1-(beta-D-galactosyl)-N-dodecanoylsphing-4-enine + cholesterol = cholesteryl 3-beta-D-galactoside + N-dodecanoylsphing-4-enine [RHEA:70255]
  beta-D-glucosyl-N-(9Z-octadecenoyl)-sphing-4E-enine + cholesterol = N-(9Z-octadecenoyl)-sphing-4-enine + cholesteryl 3-beta-D-glucoside [RHEA:58324]
  a beta-D-galactosyl-(1<->1')-N-acylsphing-4-enine + cholesterol = cholesteryl 3-beta-D-galactoside + an N-acylsphing-4-enine [RHEA:70235]
  a beta-D-glucosyl-(1<->1')-N-acylsphing-4-enine + cholesterol = cholesteryl 3-beta-D-glucoside + an N-acylsphing-4-enine [RHEA:58264]
  a beta-D-xylosyl-(1<->1')-N-acylsphing-4-enine + cholesterol = cholesteryl 3-beta-D-xyloside + an N-acylsphing-4-enine [RHEA:70239]
  beta-D-glucosyl-N-octanoylsphing-4E-enine + cholesterol = N-octanoylsphing-4-enine + cholesteryl 3-beta-D-glucoside [RHEA:70303]
  beta-D-glucosyl-(1<->1')-N-(15Z-tetracosenoyl)-sphing-4-enine + cholesterol = N-(15Z-tetracosenoyl)-sphing-4-enine + cholesteryl 3-beta-D-glucoside [RHEA:70315]
  beta-D-glucosyl-N-dodecanoylsphing-4-enine + cholesterol = N-dodecanoylsphing-4-enine + cholesteryl 3-beta-D-glucoside [RHEA:70307]
  beta-D-glucosyl-(1<->1)-N-octadecanoylsphing-4-enine + cholesterol = cholesteryl 3-beta-D-glucoside + N-octadecanoylsphing-4-enine [RHEA:70311]
  beta-D-xylosyl-(1<->1')-N-(9Z-octadecenoyl)-sphing-4-enine + cholesterol = cholesteryl 3-beta-D-xyloside + N-(9Z-octadecenoyl)-sphing-4-enine [RHEA:70251]
Member: glucosylceramidase (EC 3.2.1.45); galactosylceramidase (EC 3.2.1.46). Genes: Gba_1 (DICMEG_R09213, A0A7K9ZV03)
  a beta-D-glucosyl-(1<->1')-N-acylsphing-4-enine + H2O = an N-acylsphing-4-enine + D-glucose [RHEA:13269]
  a beta-D-galactosyl-(1<->1')-N-acylsphing-4-enine + cholesterol = cholesteryl 3-beta-D-galactoside + an N-acylsphing-4-enine [RHEA:70235]
  cholesteryl 3-beta-D-glucoside + H2O = cholesterol + D-glucose [RHEA:11956]
  1-(beta-D-galactosyl)-N-dodecanoylsphing-4-enine + cholesterol = cholesteryl 3-beta-D-galactoside + N-dodecanoylsphing-4-enine [RHEA:70255]
  beta-D-glucosyl-N-(9Z-octadecenoyl)-sphing-4E-enine + cholesterol = N-(9Z-octadecenoyl)-sphing-4-enine + cholesteryl 3-beta-D-glucoside [RHEA:58324]
  a beta-D-galactosyl-(1<->1')-N-acylsphing-4-enine + H2O = D-galactose + an N-acylsphing-4-enine [RHEA:14297]
  a beta-D-glucosyl-(1<->1')-N-acylsphing-4-enine + cholesterol = cholesteryl 3-beta-D-glucoside + an N-acylsphing-4-enine [RHEA:58264]
  beta-D-glucosyl-(1<->1)-N-octadecanoylsphing-4-enine + cholesterol = cholesteryl 3-beta-D-glucoside + N-octadecanoylsphing-4-enine [RHEA:70311]
  beta-D-xylosyl-(1<->1')-N-(9Z-octadecenoyl)-sphing-4-enine + cholesterol = cholesteryl 3-beta-D-xyloside + N-(9Z-octadecenoyl)-sphing-4-enine [RHEA:70251]
  beta-D-glucosyl-N-octanoylsphing-4E-enine + cholesterol = N-octanoylsphing-4-enine + cholesteryl 3-beta-D-glucoside [RHEA:70303]
  beta-D-glucosyl-(1<->1')-N-(15Z-tetracosenoyl)-sphing-4-enine + cholesterol = N-(15Z-tetracosenoyl)-sphing-4-enine + cholesteryl 3-beta-D-glucoside [RHEA:70315]
  a beta-D-xylosyl-(1<->1')-N-acylsphing-4-enine + cholesterol = cholesteryl 3-beta-D-xyloside + an N-acylsphing-4-enine [RHEA:70239]
  beta-D-glucosyl-N-dodecanoylsphing-4-enine + cholesterol = N-dodecanoylsphing-4-enine + cholesteryl 3-beta-D-glucoside [RHEA:70307]
Member: adrenodoxin-NADP(+) reductase (EC 1.18.1.6). Genes: Fdxr (DICMEG_R05129, A0A7K9ZA13)
  2 reduced [adrenodoxin] + NADP(+) + H(+) = 2 oxidized [adrenodoxin] + NADPH [RHEA:42312]
Member: galactosylceramidase (EC 3.2.1.46); glucosylceramidase (EC 3.2.1.45). Genes: Gba_2 (DICMEG_R09215, A0A7K9ZWB0)
  1-(beta-D-galactosyl)-N-dodecanoylsphing-4-enine + cholesterol = cholesteryl 3-beta-D-galactoside + N-dodecanoylsphing-4-enine [RHEA:70255]
  a beta-D-galactosyl-(1<->1')-N-acylsphing-4-enine + H2O = D-galactose + an N-acylsphing-4-enine [RHEA:14297]
  a beta-D-glucosyl-(1<->1')-N-acylsphing-4-enine + H2O = an N-acylsphing-4-enine + D-glucose [RHEA:13269]
  cholesteryl 3-beta-D-glucoside + H2O = cholesterol + D-glucose [RHEA:11956]
  a beta-D-galactosyl-(1<->1')-N-acylsphing-4-enine + cholesterol = cholesteryl 3-beta-D-galactoside + an N-acylsphing-4-enine [RHEA:70235]
  beta-D-glucosyl-N-(9Z-octadecenoyl)-sphing-4E-enine + cholesterol = N-(9Z-octadecenoyl)-sphing-4-enine + cholesteryl 3-beta-D-glucoside [RHEA:58324]
  a beta-D-glucosyl-(1<->1')-N-acylsphing-4-enine + cholesterol = cholesteryl 3-beta-D-glucoside + an N-acylsphing-4-enine [RHEA:58264]
  a beta-D-xylosyl-(1<->1')-N-acylsphing-4-enine + cholesterol = cholesteryl 3-beta-D-xyloside + an N-acylsphing-4-enine [RHEA:70239]
  beta-D-glucosyl-N-octanoylsphing-4E-enine + cholesterol = N-octanoylsphing-4-enine + cholesteryl 3-beta-D-glucoside [RHEA:70303]
  beta-D-glucosyl-(1<->1')-N-(15Z-tetracosenoyl)-sphing-4-enine + cholesterol = N-(15Z-tetracosenoyl)-sphing-4-enine + cholesteryl 3-beta-D-glucoside [RHEA:70315]
  beta-D-xylosyl-(1<->1')-N-(9Z-octadecenoyl)-sphing-4-enine + cholesterol = cholesteryl 3-beta-D-xyloside + N-(9Z-octadecenoyl)-sphing-4-enine [RHEA:70251]
  beta-D-glucosyl-N-dodecanoylsphing-4-enine + cholesterol = N-dodecanoylsphing-4-enine + cholesteryl 3-beta-D-glucoside [RHEA:70307]
  beta-D-glucosyl-(1<->1)-N-octadecanoylsphing-4-enine + cholesterol = cholesteryl 3-beta-D-glucoside + N-octadecanoylsphing-4-enine [RHEA:70311]
Member: glucosylceramidase (EC 3.2.1.45); galactosylceramidase (EC 3.2.1.46). Genes: Gba_0 (DICMEG_R09208, A0A7K9ZTS3)
  1-(beta-D-galactosyl)-N-dodecanoylsphing-4-enine + cholesterol = cholesteryl 3-beta-D-galactoside + N-dodecanoylsphing-4-enine [RHEA:70255]
  a beta-D-galactosyl-(1<->1')-N-acylsphing-4-enine + cholesterol = cholesteryl 3-beta-D-galactoside + an N-acylsphing-4-enine [RHEA:70235]
  beta-D-glucosyl-N-(9Z-octadecenoyl)-sphing-4E-enine + cholesterol = N-(9Z-octadecenoyl)-sphing-4-enine + cholesteryl 3-beta-D-glucoside [RHEA:58324]
  cholesteryl 3-beta-D-glucoside + H2O = cholesterol + D-glucose [RHEA:11956]
  a beta-D-glucosyl-(1<->1')-N-acylsphing-4-enine + H2O = an N-acylsphing-4-enine + D-glucose [RHEA:13269]
  a beta-D-galactosyl-(1<->1')-N-acylsphing-4-enine + H2O = D-galactose + an N-acylsphing-4-enine [RHEA:14297]
  a beta-D-glucosyl-(1<->1')-N-acylsphing-4-enine + cholesterol = cholesteryl 3-beta-D-glucoside + an N-acylsphing-4-enine [RHEA:58264]
  beta-D-xylosyl-(1<->1')-N-(9Z-octadecenoyl)-sphing-4-enine + cholesterol = cholesteryl 3-beta-D-xyloside + N-(9Z-octadecenoyl)-sphing-4-enine [RHEA:70251]
  beta-D-glucosyl-(1<->1)-N-octadecanoylsphing-4-enine + cholesterol = cholesteryl 3-beta-D-glucoside + N-octadecanoylsphing-4-enine [RHEA:70311]
  beta-D-glucosyl-N-octanoylsphing-4E-enine + cholesterol = N-octanoylsphing-4-enine + cholesteryl 3-beta-D-glucoside [RHEA:70303]
  beta-D-glucosyl-(1<->1')-N-(15Z-tetracosenoyl)-sphing-4-enine + cholesterol = N-(15Z-tetracosenoyl)-sphing-4-enine + cholesteryl 3-beta-D-glucoside [RHEA:70315]
  beta-D-glucosyl-N-dodecanoylsphing-4-enine + cholesterol = N-dodecanoylsphing-4-enine + cholesteryl 3-beta-D-glucoside [RHEA:70307]
  a beta-D-xylosyl-(1<->1')-N-acylsphing-4-enine + cholesterol = cholesteryl 3-beta-D-xyloside + an N-acylsphing-4-enine [RHEA:70239]
Other members. Genes: Star (DICMEG_R14466, A0A7K9ZQG4)
